Glycogen biosynthesis in Nippostrongylus brasiliensis

Class: Glycan biosynthesis. Proteins placed by automatic annotation (unreviewed entries).

Member: glycogen(starch) synthase (EC 2.4.1.11). Genes: NBR_LOCUS6776 (A0A0N4XVF1), NBR_LOCUS13921 (A0A0N4YBQ8), NBR_LOCUS16216 (A0A0N4YH95), NBR_LOCUS16217 (A0A0N4YH96), NBR_LOCUS16916 (A0A0N4YJ01), NBR_LOCUS18625 (A0A0N4YN29), NBR_LOCUS22774 (A0A0N4YZV1), NBR_LOCUS11087 (A0A158R025)
  [(1->4)-alpha-D-glucosyl](n) + UDP-alpha-D-glucose = [(1->4)-alpha-D-glucosyl](n+1) + UDP + H(+) [RHEA:18549]
Member: UTP--glucose-1-phosphate uridylyltransferase (EC 2.7.7.9). Genes: NBR_LOCUS10309 (A0A0N4Y3D7), NBR_LOCUS19392 (A0A0N4YQ69), NBR_LOCUS21939 (A0A0N4YXG6)
  alpha-D-glucose 1-phosphate + UTP + H(+) = UDP-alpha-D-glucose + diphosphate [RHEA:19889]
